# Chromatin organisation > DNA methylation > RNA-directed DNA methylation (RdDM) pathway > DNA methylation accessory complex (DDR) > component DMS3

Organism: Dioscorea dumetorum
Source: MapMan bin assignment (PLAZA 5.0)

Genes assigned to this bin (1):
- DDU521G0281

Identifier: 12.5.1.14.2
Parent bin: Chromatin organisation > DNA methylation > RNA-directed DNA methylation (RdDM) pathway > DNA methylation accessory complex (DDR)
